Organism: Peteryoungia desertarenae ADMK78, genome GCF_005860795.2 (Alphaproteobacteria); 3 of 18 orthologous groups of one pathway present.

- VirB2, Type IV secretion/DNA transfer system pilin VirB2/TrbC (COG3838): FE840_RS19180 (WP_138289245.1, 127 aa)
- VirD4, Type IV secretion/DNA transfer system ATPase VirD4/TraG/TraD (COG3505): FE840_RS20695 (WP_138289593.1, 543 aa)
- TrbD, Type IV secretion/DNA transfer system protein TrbD, VirB3/TrbD family (COG5268): FE840_RS19185 (WP_138289246.1, 99 aa)
Not found in this genome: VirB1 (COG6031), VirB3 (COG3702), VirB4 (COG3451), VirB5 (COG6032), VirB6 (COG3704), VirB7 (COG6033), VirB8 (COG3736), VirB9 (COG3504), VirB10 (COG2948), VirB11 (COG0630), VirD2 (COG3843), VirJ (COG3946), TraF (COG4959), TrbF (COG3701), TrbL (COG3846)

Pathway or system: Type IV secretion system.
